Organism: Chlamydomonas reinhardtii
Source: MapMan bin assignment (MapMan 3, JGI v5.5)

Genes assigned to this bin (10):
CHLRE_07g347850v5 CHLRE_06g275900v5 CHLRE_06g264700v5 CHLRE_12g530700v5 CHLRE_13g567450v5 CHLRE_04g226400v5 CHLRE_13g562300v5 CHLRE_06g274050v5 CHLRE_07g341800v5 CHLRE_04g222100v5

Further genes annotated to more specific terms (125):
- CHLRE_01g062172v5 (uncharacterized protein)
- CHLRE_02g104800v5 (uncharacterized protein)
- CHLRE_03g197050v5 (uncharacterized protein)
- CHLRE_05g241634v5 (uncharacterized protein)
- CHLRE_06g264600v5 (uncharacterized protein)
- CHLRE_06g264650v5 (uncharacterized protein)
- CHLRE_06g264750v5 (uncharacterized protein)
- CHLRE_06g264800v5 (uncharacterized protein)
- CHLRE_06g264900v5 (uncharacterized protein)
- CHLRE_06g264950v5 (uncharacterized protein)
- CHLRE_06g265000v5 (uncharacterized protein)
- CHLRE_06g265050v5 (uncharacterized protein)
- CHLRE_06g265200v5 (uncharacterized protein)
- CHLRE_06g265250v5 (uncharacterized protein)
- CHLRE_06g265350v5 (uncharacterized protein)
- CHLRE_06g265400v5 (uncharacterized protein)
- CHLRE_06g265450v5 (uncharacterized protein)
- CHLRE_06g265500v5 (uncharacterized protein)
- CHLRE_06g266600v5 (uncharacterized protein)
- CHLRE_06g266650v5 (uncharacterized protein)
- CHLRE_06g266700v5 (uncharacterized protein)
- CHLRE_06g266750v5 (uncharacterized protein)
- CHLRE_06g267950v5 (uncharacterized protein)
- CHLRE_06g268000v5 (uncharacterized protein)
- CHLRE_06g268050v5 (uncharacterized protein)
- CHLRE_06g268100v5 (uncharacterized protein)
- CHLRE_06g268250v5 (uncharacterized protein)
- CHLRE_06g268300v5 (uncharacterized protein)
- CHLRE_06g268350v5 (uncharacterized protein)
- CHLRE_06g268400v5 (uncharacterized protein)
- CHLRE_06g271250v5 (uncharacterized protein)
- CHLRE_06g271300v5 (uncharacterized protein)
- CHLRE_06g271350v5 (uncharacterized protein)
- CHLRE_06g271376v5 (uncharacterized protein)
- CHLRE_06g273850v5 (uncharacterized protein)
- CHLRE_06g273900v5 (uncharacterized protein)
- CHLRE_06g273950v5 (uncharacterized protein)
- CHLRE_06g274000v5 (uncharacterized protein)
- CHLRE_06g274101v5 (uncharacterized protein)
- CHLRE_06g274150v5 (uncharacterized protein)
- CHLRE_06g274200v5 (uncharacterized protein)
- CHLRE_06g274250v5 (uncharacterized protein)
- CHLRE_06g274300v5 (uncharacterized protein)
- CHLRE_06g274350v5 (uncharacterized protein)
- CHLRE_06g274750v5 (uncharacterized protein)
- CHLRE_06g274800v5 (uncharacterized protein)
- CHLRE_06g274850v5 (uncharacterized protein)
- CHLRE_06g274900v5 (uncharacterized protein)
- CHLRE_06g275700v5 (uncharacterized protein)
- CHLRE_06g275750v5 (uncharacterized protein)
- CHLRE_06g275800v5 (uncharacterized protein)
- CHLRE_06g275850v5 (uncharacterized protein)
- CHLRE_06g276500v5 (uncharacterized protein)
- CHLRE_06g276550v5 (uncharacterized protein)
- CHLRE_06g276600v5 (uncharacterized protein)
- CHLRE_06g276650v5 (uncharacterized protein)
- CHLRE_06g276800v5 (uncharacterized protein)
- CHLRE_06g276850v5 (uncharacterized protein)
- CHLRE_06g276900v5 (uncharacterized protein)
- CHLRE_06g276950v5 (uncharacterized protein)
- CHLRE_06g278088v5 (uncharacterized protein)
- CHLRE_12g504500v5 (uncharacterized protein)
- CHLRE_12g504550v5 (uncharacterized protein)
- CHLRE_12g504600v5 (uncharacterized protein)
- CHLRE_12g504650v5 (uncharacterized protein)
- CHLRE_12g504700v5 (uncharacterized protein)
- CHLRE_12g504750v5 (uncharacterized protein)
- CHLRE_12g504800v5 (uncharacterized protein)
- CHLRE_12g504850v5 (uncharacterized protein)
- CHLRE_12g505450v5 (uncharacterized protein)
- CHLRE_12g505500v5 (uncharacterized protein)
- CHLRE_12g505550v5 (uncharacterized protein)
- CHLRE_12g505600v5 (uncharacterized protein)
- CHLRE_12g506200v5 (uncharacterized protein)
- CHLRE_12g506250v5 (uncharacterized protein)
- CHLRE_12g506300v5 (uncharacterized protein)
- CHLRE_12g506350v5 (uncharacterized protein)
- CHLRE_12g506450v5 (uncharacterized protein)
- CHLRE_12g506500v5 (uncharacterized protein)
- CHLRE_13g567700v5 (uncharacterized protein)
- CHLRE_13g569950v5 (uncharacterized protein)
- CHLRE_13g570000v5 (uncharacterized protein)
- CHLRE_13g570050v5 (uncharacterized protein)
- CHLRE_13g570100v5 (uncharacterized protein)
- CHLRE_13g590750v5 (uncharacterized protein)
- CHLRE_13g590800v5 (uncharacterized protein)
- CHLRE_13g591150v5 (uncharacterized protein)
- CHLRE_13g591200v5 (uncharacterized protein)
- CHLRE_16g648500v5 (uncharacterized protein)
- CHLRE_16g648550v5 (uncharacterized protein)
- CHLRE_16g649900v5 (uncharacterized protein)
- CHLRE_16g649950v5 (uncharacterized protein)
- CHLRE_16g650250v5 (uncharacterized protein)
- CHLRE_16g650300v5 (uncharacterized protein)
- CHLRE_16g661450v5 (uncharacterized protein)
- CHLRE_17g708150v5 (uncharacterized protein)
- CHLRE_17g708200v5 (uncharacterized protein)
- CHLRE_17g708550v5 (uncharacterized protein)
- CHLRE_17g708600v5 (uncharacterized protein)
- CHLRE_17g708650v5 (uncharacterized protein)
- CHLRE_17g708700v5 (uncharacterized protein)
- CHLRE_17g709050v5 (uncharacterized protein)
- CHLRE_17g709100v5 (uncharacterized protein)
- CHLRE_17g709150v5 (uncharacterized protein)
- CHLRE_17g709200v5 (uncharacterized protein)
- CHLRE_17g710400v5 (uncharacterized protein)
- CHLRE_17g710450v5 (uncharacterized protein)
- CHLRE_17g710500v5 (uncharacterized protein)
- CHLRE_17g710550v5 (uncharacterized protein)
- CHLRE_17g711700v5 (uncharacterized protein)
- CHLRE_17g711750v5 (uncharacterized protein)
- CHLRE_17g711800v5 (uncharacterized protein)
- CHLRE_17g711850v5 (uncharacterized protein)
- CHLRE_17g713400v5 (uncharacterized protein)
- CHLRE_17g713450v5 (uncharacterized protein)
- CHLRE_17g713500v5 (uncharacterized protein)
- CHLRE_17g713550v5 (uncharacterized protein)
- CHLRE_17g713950v5 (uncharacterized protein)
- CHLRE_17g714000v5 (uncharacterized protein)
- CHLRE_17g714050v5 (uncharacterized protein)
- CHLRE_17g714100v5 (uncharacterized protein)
- CHLRE_17g714500v5 (uncharacterized protein)
- CHLRE_17g714550v5 (uncharacterized protein)
- CHLRE_17g714600v5 (uncharacterized protein)
- CHLRE_17g714650v5 (uncharacterized protein)

MapMan bin: DNA > synthesis/chromatin structure > histone
Identifier: 28.1.3
Parent bin: DNA > synthesis/chromatin structure
Child terms with annotated genes: DNA > synthesis/chromatin structure > histone > core (125)
